Reactions with no subsystem in Desulfotomaculum copahuensis LMa1
Subsystem of EMBL GEMs Desulfotomaculum copahuensis LMa1, a genome-scale metabolic model of Desulfotomaculum copahuensis LMa1. It holds 25 reactions and 24 genes.

1. Alcohol dehydrogenase (propanol) (ALCD3), EC 1.1.1.202
   NAD+ + 1-Propanol ⇌ H+ + NADH + Propanal  (cytosol)
   Genes: WP_078060271.1

2. Arsenate reductase (thioredoxin) (ASR2), EC 1.20.4.4
   Arsenate + Reduced thioredoxin → Arsenite + H2O + Oxidized thioredoxin  (cytosol)
   Genes: WP_066670048.1

3. Cysteine transaminase irreversible (CYSTAi), EC 2.6.1.3
   L-Glutamate + Mercaptopyruvate → 2-Oxoglutarate + L-Cysteine  (cytosol)
   Genes: WP_066666958.1

4. Cysteine lyase (nadph) (CYSLY3)
   L-Cysteine + H+ + NADPH → L-Alanine + Hydrogen sulfide + NADP+  (cytosol)
   Genes: WP_066668209.1

5. Biomass reaction (Growth)
   0.000215957 10-Formyltetrahydrofolate + 0.497466 L-Alanine + 0.000215957 S-Adenosyl-L-methionine + 0.286451 L-Arginine + 0.233442 L-Asparagine + 0.233442 L-Aspartate + 52.4155 ATP + 0.00504062 Calcium + 0.00504062 Chloride + 0.000557809 CoA + 9.68419e-05 Co2+ + 0.129292 CTP + 0.000686609 Cu2+ + 0.0886878 L-Cysteine + 0.0253397 DATP + 0.0261638 DCTP + 0.0261638 DGTP + 0.0253397 DTTP + 0.000215957 FAD + 0.00650293 Fe2+ + 0.00756142 Fe3+ + 0.254849 L-Glutamine + 0.254849 L-Glutamate + 0.59329 Glycine + 0.208303 GTP + 47.0666 H2O + 0.0917461 L-Histidine + 0.281354 L-Isoleucine + 0.189029 Potassium + 0.436303 L-Leucine + 0.332324 L-Lysine + 0.148832 L-Methionine + 0.00840103 Magnesium + 0.000215957 5,10-Methylenetetrahydrofolate + 0.000669178 Mn2+ + 9.68419e-05 Menaquinol 8 + 0.00177318 NAD+ + 0.000432883 NADP+ + 0.179414 L-Phenylalanine + 0.214074 L-Proline + 0.000215957 Pyridoxal 5'-phosphate + 0.000215957 Riboflavin + 0.208977 L-Serine + 0.004201 Sulfate + 0.000215957 5,6,7,8-Tetrahydrofolate + 0.000215957 Thiamine diphosphate + 0.245675 L-Threonine + 0.0550478 L-Tryptophan + 0.133541 L-Tyrosine + 0.0968419 Undecaprenyl-diphospho-N-acetylmuramoyl-(N-acetylglucosamine)-L-ala-D-glu-meso-2,6-diaminopimeloyl-D-ala-D-ala + 0.139553 UTP + 0.409798 L-Valine + 0.000330231 Zinc → 52.2462 ADP + 52.2462 H+ + 52.242 Phosphate + 0.749462 Diphosphate  (cytosol)

6. SCYSSL (SCYSSL_1)
   2 Reduced glutathione + S-Sulfo-L-cysteine ⇌ L-Cysteine + Oxidized glutathione + H+ + Sulfite  (cytosol)

7. 3 hydroxyacyl CoA dehydratase  3 hydroxydodecanoyl CoA (ECOAH5_2)
   (S)-3-Hydroxydodecanoyl-CoA ⇌ H2O + Trans Dodec 2 enoyl CoA  (cytosol)
   Genes: WP_066671600.1

8. NAD(P)H-flavin oxidoreductase (FLDO), EC 1.5.1.39
   Reduced FMN + NADP+ → FMN + H+ + NADPH  (cytosol)
   Genes: WP_066667975.1

9. Glutaredoxin reductase (GRXR), EC 1.8.4.2
   Glutaredoxin (oxidized) + 2 Reduced glutathione → Glutaredoxin (reduced) + Oxidized glutathione  (cytosol)
   Genes: WP_078060577.1

10. 3 hydroxyacyl CoA dehydrogenase  acetoacetyl CoA (HACD1_2)
   Acetoacetyl-CoA + H+ + NADH ⇌ NAD+ + S 3 Hydroxybutyryl CoA  (cytosol)
   Genes: WP_066668162.1 or WP_066669506.1

11. 3 hydroxyacyl CoA dehydratase  3 hydroxybutanoyl CoA (ECOAH1_2)
   S 3 Hydroxybutyryl CoA ⇌ Crotonoyl-CoA + H2O  (cytosol)
   Genes: WP_066671600.1

12. Acetohydroxy acid isomeroreductase (KARA1i), EC 1.1.1.86
   (S)-2-Acetolactate + H+ + NADPH → (R)-2,3-Dihydroxy-3-methylbutanoate + NADP+  (cytosol)
   Genes: WP_066667950.1

13. 3-ketoacyl-CoA thiolase (KAT4), EC 2.3.1.9
   3-Oxodecanoyl-CoA + CoA → Acetyl-CoA + Octanoyl-CoA (n-C8:0CoA)  (cytosol)

14. Hydroxymethylglutaryl CoA synthase (ir) (HMGCOASi), EC 2.3.3.10
   Acetoacetyl-CoA + Acetyl-CoA + H2O → CoA + H+ + Hydroxymethylglutaryl CoA  (cytosol)
   Genes: WP_066669176.1

15. Pyruvate synthase (POR_2)
   CoA + Pyruvate + Ferredoxin (oxidized form 4:2) ⇌ Acetyl-CoA + CO2 + H+ + Ferredoxin (reduced form 4:2)  (cytosol)
   Genes: WP_066668076.1

16. Ferredoxin : nadp reductase (FRNDPR2r_1)
   H+ + NADH + 2 NADP+ + Ferredoxin (reduced form 4:2) → NAD+ + 2 NADPH + Ferredoxin (oxidized form 4:2)  (cytosol)
   Genes: WP_066666254.1

17. Carbon monoxide dehydrogenase / acetyl-CoA synthase 2 (CODH4_1)
   H2O + Carbon monoxide + Ferredoxin (oxidized form 4:2) → CO2 + 2 H+ + Ferredoxin (reduced form 4:2)  (cytosol)
   Genes: WP_066665850.1 and WP_066665852.1 and WP_066665855.1

18. 3-ketoacyl-CoA thiolase (KAT6), EC 2.3.1.9
   3-Oxotetradecanoyl-CoA + CoA → Acetyl-CoA + Dodecanoyl-CoA (n-C12:0CoA)  (cytosol)

19. Methylmalonate semialdehyde dehydrogenase (MMSAD1_1)
   CoA + NAD+ + 2R 2 Methyl 3 oxopropanoate → CO2 + NADH + Propanoyl-CoA  (cytosol)
   Genes: WP_066668142.1

20. Nicotinate phosphoribosyltransferase (NCTPPRT)
   Nicotinate D-ribonucleotide + Diphosphate ⇌ H+ + Nicotinate + 5-Phospho-alpha-D-ribose 1-diphosphate  (cytosol)

21. NADH oxidase (NOX), EC 1.6.3.3
   H+ + NADH + O2 → Hydrogen peroxide + NAD+  (cytosol)
   Genes: WP_066671757.1 and WP_066671759.1

22. OP4ENH3, EC 4.2.1.80
   H2O + 2-Oxopent-4-enoate → 4-Hydroxy-2-oxopentanoate  (cytosol)
   Genes: WP_066666118.1

23. HOPNTAL3, EC 4.1.3.39
   4-Hydroxy-2-oxopentanoate → Acetaldehyde + Pyruvate  (cytosol)
   Genes: WP_066666116.1

24. Phosphoglycerate kinase (PGK_1)
   3-Phospho-D-glyceroyl phosphate + ADP ⇌ 3-Phospho-D-glycerate + ATP  (cytosol)
   Genes: WP_066670379.1

25. Phosphoglycerate mutase (PGM_1), EC 5.4.2.12
   3-Phospho-D-glycerate ⇌ D-Glycerate 2-phosphate  (cytosol)
   Genes: WP_066666087.1 or WP_066670291.1